Organism: Aspergillus violaceofuscus CBS 115571. Proteins placed by automatic annotation (unreviewed entries).

Other members. Genes: BO99DRAFT_404160 (A0A2V5H1J2)

Pathway: iron-sulfur cluster biosynthesis (cofactor biosynthesis) in Aspergillus violaceofuscus CBS 115571.
